Organism: Centropus unirufus. Proteins placed by automatic annotation (unreviewed entries).

Member: heparosan-N-sulfate-glucuronate 5-epimerase (EC 5.1.3.17). Genes: Glce (CENUNI_R12810, A0A7K5A4F2)
  [heparosan-N-sulfate](n) = [heparan-N-sulfate](n) [RHEA:20197]
Member: [heparan sulfate]-glucosamine N-sulfotransferase (EC 2.8.2.8). Genes: Ndst1 (CENUNI_R14209, A0A7K5AES9)
  alpha-D-glucosaminyl-[heparan sulfate](n) + 3'-phosphoadenylyl sulfate = N-sulfo-alpha-D-glucosaminyl-[heparan sulfate](n) + adenosine 3',5'-bisphosphate + 2 H(+) [RHEA:21980]
Other members. Genes: Ndst4 (CENUNI_R04622, A0A7K4ZBP2), Ndst2 (CENUNI_R00397, A0A7K4ZP36)

Pathway: heparin biosynthesis (glycan metabolism) in Centropus unirufus.
